Organism: Tarenaya hassleriana
Source: MapMan bin assignment (PLAZA 5.0)

Genes assigned to this bin (5):
THA.LOC104819910, THA.LOC104819911, THA.LOC104803571, THA.LOC104804450, THA.LOC104802316

MapMan bin: Lipid metabolism > phytosterol biosynthesis > phytosterol C4-demethylation complex > 3-beta hydroxysteroid dehydrogenase component CSD
Identifier: 5.5.2.3
Parent bin: Lipid metabolism > phytosterol biosynthesis > phytosterol C4-demethylation complex
